Glycerophospholipid metabolism in Reyranella massiliensis 521 (part 2 of 2)
Subsystem of AGORA2 Reyranella massiliensis 521, a genome-scale metabolic model of Reyranella massiliensis 521, version 2.01. It holds 159 reactions and 23 genes.

- CDP-1,2-dianteisoheptadecanoylglycerol (14-methyl-hexadecanoyl, anteiso-C17) + Glycerol 3-phosphate => CMP + H+ + Phosphatidylglycerophosphate (14-methyl-hexadecanoyl, anteiso-C17) in the cytosol. anteisoheptadecanoyl-CDPdiacylglycerolsn-glycerol-3-phosphate 3-phosphatidyltransferase (EC 2.7.8.5), encoded by BN60_RS26725. MetaNetX MNXR28717.
- H2O + Phosphatidylglycerophosphate (14-methyl-hexadecanoyl, anteiso-C17) => Phosphatidylglycerol (14-methyl-hexadecanoyl, anteiso-C17) + phosphate in the cytosol. anteisoheptadecanoyl-Phosphatidylglycerophosphate phosphohydrolase (EC 3.1.3.27), no gene assigned. MetaNetX MNXR28723.
- CDP-1,2-dianteisoheptadecanoylglycerol (14-methyl-hexadecanoyl, anteiso-C17) + L-serine => CMP + H+ + Phosphatidylserine (14-methyl-hexadecanoyl, anteiso-C17) in the cytosol. anteisoheptadecanoyl-CDPdiacylglycerol-serine O-phosphatidyltransferase (EC 2.7.8.8), encoded by BN60_RS07330. MetaNetX MNXR28684.
- H+ + Phosphatidylserine (14-methyl-hexadecanoyl, anteiso-C17) => CO2 + Phosphatidylethanolamine (14-methyl-hexadecanoyl, anteiso-C17) in the cytosol. anteisoheptadecanoyl-phosphatidylserine decarboxylase (EC 4.1.1.65), encoded by BN60_RS07325. MetaNetX MNXR28690.
- Glycerol 3-phosphate + H+ + fa1coa,Iso-C14:0 CoA Isotetradecanoyl-CoA => 1-isotetradecanoyl-sn-glycerol 3-phosphate (12-methyl-tridecanoyl, iso-C14) + CoA in the cytosol. isotetradecanoyl-glycerol-3-phosphate O-acyltransferase (EC 2.3.1.15), encoded by BN60_RS09035 and (BN60_RS11870 or BN60_RS12835). MetaNetX MNXR28664.
- 1-isotetradecanoyl-sn-glycerol 3-phosphate (12-methyl-tridecanoyl, iso-C14) + fa1coa,Iso-C14:0 CoA Isotetradecanoyl-CoA => CoA + H+ + 1,2-diisotetradecanoyl-sn-glycerol 3-phosphate (12-methyl-tridecanoyl, iso-C14) in the cytosol. isotetradecanoyl-1-acylglycerol-3-phosphate O-acyltransferase (EC 2.3.1.51), encoded by BN60_RS15055 or BN60_RS21840. MetaNetX MNXR28673.
- CTP + H+ + 1,2-diisotetradecanoyl-sn-glycerol 3-phosphate (12-methyl-tridecanoyl, iso-C14) => CDP-1,2-diisotetradecanoylglycerol (12-methyl-tridecanoyl, iso-C14) + Diphosphate in the cytosol. isotetradecanoyl-phosphatidate cytidylyltransferase (EC 2.7.7.41), encoded by BN60_RS10875. MetaNetX MNXR80503.
- CDP-1,2-diisotetradecanoylglycerol (12-methyl-tridecanoyl, iso-C14) + Glycerol 3-phosphate => CMP + H+ + Phosphatidylglycerophosphate (12-methyltridecanoyl, iso-C14) in the cytosol. isotetradecanoyl-CDPdiacylglycerolsn-glycerol-3-phosphate 3-phosphatidyltransferase (EC 2.7.8.5), encoded by BN60_RS26725. MetaNetX MNXR28718.
- CDP-1,2-diisotetradecanoylglycerol (12-methyl-tridecanoyl, iso-C14) + L-serine => CMP + H+ + Phosphatidylserine (12-methyl-tridecanoyl, iso-C14) in the cytosol. isotetradecanoyl-CDPdiacylglycerol-serine O-phosphatidyltransferase (EC 2.7.8.8), encoded by BN60_RS07330. MetaNetX MNXR28685.
- H+ + Phosphatidylserine (12-methyl-tridecanoyl, iso-C14) => CO2 + Phosphatidylethanolamine (12-methyl-tridecanoyl, iso-C14) in the cytosol. isotetradecanoyl-phosphatidylserine decarboxylase (EC 4.1.1.65), encoded by BN60_RS07325. MetaNetX MNXR28691.
- Glycerol 3-phosphate + H+ + fa3coa,Iso-C15:0 CoA Isopentadecanoyl-CoA => 1-isopentadecanoyl-sn-glycerol 3-phosphate (13-methyl-tetradecanoyl, iso-C15) + CoA in the cytosol. isopentadecanoyl-glycerol-3-phosphate O-acyltransferase (EC 2.3.1.15), encoded by BN60_RS09035 and (BN60_RS11870 or BN60_RS12835). MetaNetX MNXR28665.
- 1-isopentadecanoyl-sn-glycerol 3-phosphate (13-methyl-tetradecanoyl, iso-C15) + fa3coa,Iso-C15:0 CoA Isopentadecanoyl-CoA => CoA + H+ + 1,2-diisopentadecanoyl-sn-glycerol 3-phosphate (13-methyl-tetradecanoyl, iso-C15) in the cytosol. isopentadecanoyl-1-acylglycerol-3-phosphate O-acyltransferase (EC 2.3.1.51), encoded by BN60_RS15055 or BN60_RS21840. MetaNetX MNXR28674.
- CTP + H+ + 1,2-diisopentadecanoyl-sn-glycerol 3-phosphate (13-methyl-tetradecanoyl, iso-C15) => CDP-1,2-diisopentadecanoylglycerol (13-methyl-tetradecanoyl, iso-C15) + Diphosphate in the cytosol. isopentadecanoyl-phosphatidate cytidylyltransferase (EC 2.7.7.41), encoded by BN60_RS10875. MetaNetX MNXR80504.
- CDP-1,2-diisopentadecanoylglycerol (13-methyl-tetradecanoyl, iso-C15) + Glycerol 3-phosphate => CMP + H+ + Phosphatidylglycerophosphate (13-methyltetradecanoyl, iso-C15) in the cytosol. isopentadecanoyl-CDPdiacylglycerolsn-glycerol-3-phosphate 3-phosphatidyltransferase (EC 2.7.8.5), encoded by BN60_RS26725. MetaNetX MNXR28719.
- CDP-1,2-diisopentadecanoylglycerol (13-methyl-tetradecanoyl, iso-C15) + L-serine => CMP + H+ + Phosphatidylserine (13-methyl-tetradecanoyl, iso-C15) in the cytosol. isopentadecanoyl-CDPdiacylglycerol-serine O-phosphatidyltransferase (EC 2.7.8.8), encoded by BN60_RS07330. MetaNetX MNXR28686.
- H+ + Phosphatidylserine (13-methyl-tetradecanoyl, iso-C15) => CO2 + Phosphatidylethanolamine (13-methyl-tetradecanoyl, iso-C15) in the cytosol. isopentadecanoyl-phosphatidylserine decarboxylase (EC 4.1.1.65), encoded by BN60_RS07325. MetaNetX MNXR28692.
- Glycerol 3-phosphate + H+ + fa6coa,Iso-C16:0 CoA Isohexadecanoyl-CoA => 1-isohexadecanoyl-sn-glycerol 3-phosphate (14-methyl-pentadecanoyl, iso-C16) + CoA in the cytosol. isohexadecanoyl-glycerol-3-phosphate O-acyltransferase (EC 2.3.1.15), encoded by (BN60_RS12835 or BN60_RS11870) and BN60_RS09035. MetaNetX MNXR28667.
- 1-isohexadecanoyl-sn-glycerol 3-phosphate (14-methyl-pentadecanoyl, iso-C16) + fa6coa,Iso-C16:0 CoA Isohexadecanoyl-CoA => CoA + H+ + 1,2-diisohexadecanoyl-sn-glycerol 3-phosphate (14-methyl-pentadecanoyl, iso-C16) in the cytosol. isohexadecanoyl-1-acylglycerol-3-phosphate O-acyltransferase (EC 2.3.1.51), encoded by BN60_RS15055 or BN60_RS21840. MetaNetX MNXR28676.
- CTP + H+ + 1,2-diisohexadecanoyl-sn-glycerol 3-phosphate (14-methyl-pentadecanoyl, iso-C16) => CDP-1,2-diisohexadecanoylglycerol (14-methyl-pentadecanoyl, iso-C16) + Diphosphate in the cytosol. isohexadecanoyl-phosphatidate cytidylyltransferase (EC 2.7.7.41), encoded by BN60_RS10875. MetaNetX MNXR80506.
- CDP-1,2-diisohexadecanoylglycerol (14-methyl-pentadecanoyl, iso-C16) + Glycerol 3-phosphate => CMP + H+ + Phosphatidylglycerophosphate (14-methylpentadecanoyl, iso-C16) in the cytosol. isohexadecanoyl-CDPdiacylglycerolsn-glycerol-3-phosphate 3-phosphatidyltransferase (EC 2.7.8.5), encoded by BN60_RS26725. MetaNetX MNXR28721.
- CDP-1,2-diisohexadecanoylglycerol (14-methyl-pentadecanoyl, iso-C16) + L-serine => CMP + H+ + Phosphatidylserine (14-methyl-pentadecanoyl, iso-C16) in the cytosol. isohexadecanoyl-CDPdiacylglycerol-serine O-phosphatidyltransferase (EC 2.7.8.8), encoded by BN60_RS07330. MetaNetX MNXR28688.
- H+ + Phosphatidylserine (14-methyl-pentadecanoyl, iso-C16) => CO2 + Phosphatidylethanolamine (14-methyl-pentadecanoyl, iso-C16) in the cytosol. isohexadecanoyl-phosphatidylserine decarboxylase (EC 4.1.1.65), encoded by BN60_RS07325. MetaNetX MNXR28694.
- Glycerol 3-phosphate + fa11coa, Iso-C17:0 CoA Isoheptadecanoyl-CoA => 1-isoheptadecanoyl-sn-glycerol 3-phosphate (15-methyl-hexadecanoyl, iso-C17) + CoA in the cytosol. isoheptadecanoyl-glycerol-3-phosphate O-acyltransferase (EC 2.3.1.15), encoded by BN60_RS09035 and (BN60_RS12835 or BN60_RS11870). MetaNetX MNXR28662.
- 1-isoheptadecanoyl-sn-glycerol 3-phosphate (15-methyl-hexadecanoyl, iso-C17) + fa11coa, Iso-C17:0 CoA Isoheptadecanoyl-CoA => CoA + 1,2-diisoheptadecanoyl-sn-glycerol 3-phosphate (15-methyl-hexadecanoyl, iso-C17) in the cytosol. isoheptadecanoyl-1-acylglycerol-3-phosphate O-acyltransferase (EC 2.3.1.51), encoded by BN60_RS15055 or BN60_RS21840. MetaNetX MNXR28672.
- CTP + H+ + 1,2-diisoheptadecanoyl-sn-glycerol 3-phosphate (15-methyl-hexadecanoyl, iso-C17) => CDP-1,2-diisoheptadecanoylglycerol (15-methyl-hexadecanoyl, iso-C17) + Diphosphate in the cytosol. isoheptadecanoyl-phosphatidate cytidylyltransferase (EC 2.7.7.41), encoded by BN60_RS10875. MetaNetX MNXR80501.
- CDP-1,2-diisoheptadecanoylglycerol (15-methyl-hexadecanoyl, iso-C17) + Glycerol 3-phosphate => CMP + H+ + Phosphatidylglycerophosphate (15-methyl-hexadecanoyl, iso-C17) in the cytosol. isoheptadecanoyl-CDPdiacylglycerolsn-glycerol-3-phosphate 3-phosphatidyltransferase (EC 2.7.8.5), encoded by BN60_RS26725. MetaNetX MNXR28716.
- H2O + Phosphatidylglycerophosphate (15-methyl-hexadecanoyl, iso-C17) => Phosphatidylglycerol (15-methyl-hexadecanoyl, iso-C17) + phosphate in the cytosol. isoheptadecanoyl-Phosphatidylglycerophosphate phosphohydrolase (EC 3.1.3.27), no gene assigned. MetaNetX MNXR28722.
- CDP-1,2-diisoheptadecanoylglycerol (15-methyl-hexadecanoyl, iso-C17) + L-serine => CMP + H+ + Phosphatidylserine (15-methyl-hexadecanoyl, iso-C17) in the cytosol. isoheptadecanoyl-CDPdiacylglycerol-serine O-phosphatidyltransferase (EC 2.7.8.8), encoded by BN60_RS07330. MetaNetX MNXR28683.
- H+ + Phosphatidylserine (15-methyl-hexadecanoyl, iso-C17) => CO2 + Phosphatidylethanolamine (15-methyl-hexadecanoyl, iso-C17) in the cytosol. isoheptadecanoyl-phosphatidylserine decarboxylase (EC 4.1.1.65), encoded by BN60_RS07325. MetaNetX MNXR28689.
- Glycerol 3-phosphate + NAD+ <=> Dihydroxyacetone phosphate + H+ + NADH in the cytosol. Glycerol-3-Phosphate Dehydrogenase (NAD) (EC 1.1.1.94), encoded by BN60_RS26085. MetaNetX MNXR2438.
- Dihydroxyacetone phosphate + H2O => glycerone + phosphate in the cytosol. Alkaline Phosphatase (EC 3.1.3.1), encoded by BN60_RS28600 or BN60_RS17975 or BN60_RS13850. MetaNetX MNXR662.
- ATP + glycerone => ADP + Dihydroxyacetone phosphate + H+ in the cytosol. dihydroxyacetone kinase (EC 2.7.1.29), encoded by BN60_RS20680. MetaNetX MNXR1537.
- Glycerol 3-phosphate + NADP+ => Dihydroxyacetone phosphate + H+ + NADPH in the cytosol. glycerol-3-phosphate dehydrogenase (NADP) (EC 1.1.1.94), encoded by BN60_RS26085. Rhea 11099; KEGG R00844; MetaNetX MNXR99877.
- Glycerol 3-phosphate + Ubiquinone-8 => Dihydroxyacetone phosphate + Ubiquinol-8 in the cytosol. glycerol-3-phosphate dehydrogenase (ubiquinone-8) (EC 1.1.99.5), encoded by BN60_RS16950. MetaNetX MNXR69074.
- Glycerol 3-phosphate + Menaquinone 8 => Dihydroxyacetone phosphate + Menaquinol 8 in the cytosol. glycerol-3-phosphate dehydrogenase (menaquinone-8) (EC 1.1.99.5), encoded by BN60_RS16950. MetaNetX MNXR26706.
- 2-Demethylmenaquinone 8 + Glycerol 3-phosphate => 2-Demethylmenaquinol 8 + Dihydroxyacetone phosphate in the cytosol. glycerol-3-phosphate dehydrogenase (demethylmenaquinone-8) (EC 1.1.99.5), encoded by BN60_RS16950. MetaNetX MNXR69075.
- FAD + Glycerol 3-phosphate => Dihydroxyacetone phosphate + FADH2 in the cytosol. glycerol 3 phosphate dehydrogenase FAD irreversible, encoded by BN60_RS16950.
- CDP-1,2-dioctadecanoylglycerol + L-serine => CMP + H+ + phosphatidylserine (dioctadecanoyl, n-C18:0) in the cytosol. Phosphatidylserine syntase (n-C18:0) (EC 2.7.8.8), encoded by BN60_RS07330. MetaNetX MNXR69817.
- H+ + phosphatidylserine (dioctadecanoyl, n-C18:0) => CO2 + phosphatidylethanolamine (dioctadecanoyl, n-C18:0) in the cytosol. Phosphatidylserine decarboxylase (n-C18:0) (EC 4.1.1.65), encoded by BN60_RS07325. MetaNetX MNXR69806.
- sn-Glycero-3-phosphocholine + H2O => Choline + Glycerol 3-phosphate + H+ in the cytosol. Glycerophosphodiester Phosphodiesterase (Glycerophosphocholine) (EC 3.1.4.2, 3.1.4.46), encoded by BN60_RS27640 or BN60_RS24860. Rhea 16064; KEGG R01030; MetaNetX MNXR100410.
- 1-Acyl-sn-glycero-3-phosphoethanolamine (n-C12:0) + H2O => laurate + sn-Glycero-3-phosphoethanolamine + H+ in the cytosol. Lysophospholipase L1 (2-acylglycerophosphoethanolamine, n-C12:0) (EC 3.1.1.5), encoded by BN60_RS18520 or BN60_RS05805. MetaNetX MNXR94194.
- sn-Glycero-3-phosphoethanolamine + H2O => Ethanolamine + Glycerol 3-phosphate + H+ in the cytosol. Glycerophosphodiester phosphodiesterase (Glycerophosphoethanolamine) (EC 3.1.4.46), encoded by BN60_RS27640 or BN60_RS24860. MetaNetX MNXR2803.
- 1-Acyl-sn-glycero-3-phosphoethanolamine (n-C14:0) + H2O => sn-Glycero-3-phosphoethanolamine + H+ + tetradecanoate (n-C14:0) in the cytosol. Lysophospholipase L1 (2-acylglycerophosphoethanolamine, n-C14:0) (EC 3.1.1.5), encoded by BN60_RS18520 or BN60_RS05805. MetaNetX MNXR3277.
- 1-Acyl-sn-glycero-3-phosphoethanolamine (n-C14:1) + H2O => sn-Glycero-3-phosphoethanolamine + H+ + tetradecenoate (n-C14:1) in the cytosol. Lysophospholipase L1 (2-acylglycerophosphoethanolamine, n-C14:1) (EC 3.1.1.5), encoded by BN60_RS18520 or BN60_RS05805. MetaNetX MNXR94195.
- 1-Acyl-sn-glycero-3-phosphoethanolamine (n-C16:0) + H2O => sn-Glycero-3-phosphoethanolamine + H+ + Hexadecanoate (n-C16:0) in the cytosol. Lysophospholipase L1 (2-acylglycerophosphoethanolamine, n-C16:0) (EC 3.1.1.5), encoded by BN60_RS18520 or BN60_RS05805. MetaNetX MNXR3279.
- 1-Acyl-sn-glycero-3-phosphoethanolamine (n-C16:1) + H2O => sn-Glycero-3-phosphoethanolamine + H+ + Hexadecenoate (n-C16:1) in the cytosol. Lysophospholipase L1 (2-acylglycerophosphoethanolamine, n-C16:1) (EC 3.1.1.5), encoded by BN60_RS18520 or BN60_RS05805. MetaNetX MNXR94196.
- 1-Acyl-sn-glycero-3-phosphoethanolamine (n-C18:0) + H2O => sn-Glycero-3-phosphoethanolamine + H+ + octadecanoate (n-C18:0) in the cytosol. Lysophospholipase L1 (2-acylglycerophosphoethanolamine, n-C18:0) (EC 3.1.1.5), encoded by BN60_RS18520 or BN60_RS05805. MetaNetX MNXR80382.
- 1-Acyl-sn-glycero-3-phosphoethanolamine (n-C18:1) + H2O => sn-Glycero-3-phosphoethanolamine + H+ + octadecenoate (n-C18:1) in the cytosol. Lysophospholipase L1 (2-acylglycerophosphoethanolamine, n-C18:1) (EC 3.1.1.5), encoded by BN60_RS18520 or BN60_RS05805. MetaNetX MNXR80383.
- 1-Acyl-sn-glycero-3-phosphoglycerol (n-C12:0) + H2O => laurate + Glycerophosphoglycerol + H+ in the cytosol. Lysophospholipase L1 (2-acylglycerophosphoglycerol, n-C12:0) (EC 3.1.1.5), encoded by BN60_RS18520 or BN60_RS05805. MetaNetX MNXR94197.
- Glycerophosphoglycerol + H2O => Glycerol 3-phosphate + Glycerol + H+ in the cytosol. Glycerophosphodiester phosphodiesterase (Glycerophosphoglycerol) (EC 3.1.4.46), encoded by BN60_RS24860 or BN60_RS27640. MetaNetX MNXR69183.
- 1-Acyl-sn-glycero-3-phosphoglycerol (n-C14:0) + H2O => Glycerophosphoglycerol + H+ + tetradecanoate (n-C14:0) in the cytosol. Lysophospholipase L1 (2-acylglycerophosphoglycerol, n-C14:0) (EC 3.1.1.5), encoded by BN60_RS18520 or BN60_RS05805. MetaNetX MNXR94198.
- 1-Acyl-sn-glycero-3-phosphoglycerol (n-C14:1) + H2O => Glycerophosphoglycerol + H+ + tetradecenoate (n-C14:1) in the cytosol. Lysophospholipase L1 (2-acylglycerophosphoglycerol, n-C14:1) (EC 3.1.1.5), encoded by BN60_RS18520 or BN60_RS05805. MetaNetX MNXR94199.
- 1-Acyl-sn-glycero-3-phosphoglycerol (n-C16:0) + H2O => Glycerophosphoglycerol + H+ + Hexadecanoate (n-C16:0) in the cytosol. Lysophospholipase L1 (2-acylglycerophosphoglycerol, n-C16:0) (EC 3.1.1.5), encoded by BN60_RS18520 or BN60_RS05805. MetaNetX MNXR94200.
- 1-Acyl-sn-glycero-3-phosphoglycerol (n-C16:1) + H2O => Glycerophosphoglycerol + H+ + Hexadecenoate (n-C16:1) in the cytosol. Lysophospholipase L1 (2-acylglycerophosphoglycerol, n-C16:1) (EC 3.1.1.5), encoded by BN60_RS18520 or BN60_RS05805. MetaNetX MNXR94201.
- 1-Acyl-sn-glycero-3-phosphoglycerol (n-C18:0) + H2O => Glycerophosphoglycerol + H+ + octadecanoate (n-C18:0) in the cytosol. Lysophospholipase L1 (2-acylglycerophosphoglycerol, n-C18:0) (EC 3.1.1.5), encoded by BN60_RS18520 or BN60_RS05805. MetaNetX MNXR94202.
- 1-Acyl-sn-glycero-3-phosphoglycerol (n-C18:1) + H2O => Glycerophosphoglycerol + H+ + octadecenoate (n-C18:1) in the cytosol. Lysophospholipase L1 (2-acylglycerophosphoglycerol, n-C18:1) (EC 3.1.1.5), encoded by BN60_RS18520 or BN60_RS05805. MetaNetX MNXR69346.
- 2-dodecanoyl-sn-glycerol 3-phosphate + H2O => laurate + Glycerol 3-phosphate + 2 H+ in the cytosol. Lysophospholipase L2 (2-acylglycerophosphotidate, n-C12:0) (EC 3.1.1.5), encoded by BN60_RS18520 or BN60_RS05805. MetaNetX MNXR69347.
- 2-tetradecanoyl-sn-glycerol 3-phosphate + H2O => Glycerol 3-phosphate + 2 H+ + tetradecanoate (n-C14:0) in the cytosol. Lysophospholipase L2 (2-acylglycerophosphotidate, n-C14:0) (EC 3.1.1.5), encoded by BN60_RS18520 or BN60_RS05805. MetaNetX MNXR69348.
- 2-tetradec-7-enoyl-sn-glycerol 3-phosphate + H2O => Glycerol 3-phosphate + 2 H+ + tetradecenoate (n-C14:1) in the cytosol. Lysophospholipase L2 (2-acylglycerophosphotidate, n-C14:1) (EC 3.1.1.5), encoded by BN60_RS18520 or BN60_RS05805. MetaNetX MNXR69349.
- 2-hexadecanoyl-sn-glycerol 3-phosphate + H2O => Glycerol 3-phosphate + 2 H+ + Hexadecanoate (n-C16:0) in the cytosol. Lysophospholipase L2 (2-acylglycerophosphotidate, n-C16:0) (EC 3.1.1.5), encoded by BN60_RS18520 or BN60_RS05805. MetaNetX MNXR83224.
- 2-hexadec-9-enoyl-sn-glycerol 3-phosphate + H2O => Glycerol 3-phosphate + 2 H+ + Hexadecenoate (n-C16:1) in the cytosol. Lysophospholipase L2 (2-acylglycerophosphotidate, n-C16:1) (EC 3.1.1.5), encoded by BN60_RS18520 or BN60_RS05805. MetaNetX MNXR80385.
- 2-octadecanoyl-sn-glycerol 3-phosphate + H2O => Glycerol 3-phosphate + 2 H+ + octadecanoate (n-C18:0) in the cytosol. Lysophospholipase L2 (2-acylglycerophosphotidate, n-C18:0) (EC 3.1.1.5), encoded by BN60_RS18520 or BN60_RS05805. MetaNetX MNXR83225.
- 2-octadec-11-enoyl-sn-glycerol 3-phosphate + H2O => Glycerol 3-phosphate + 2 H+ + octadecenoate (n-C18:1) in the cytosol. Lysophospholipase L2 (2-acylglycerophosphotidate, n-C18:1) (EC 3.1.1.5), encoded by BN60_RS18520 or BN60_RS05805. MetaNetX MNXR69352.
- 2-Acyl-sn-glycero-3-phosphoethanolamine (n-C12:0) + H2O => laurate + sn-Glycero-3-phosphoethanolamine + H+ in the cytosol. Lysophospholipase L2 (2-acylglycerophosphoethanolamine, n-C12:0) (EC 3.1.1.5), encoded by BN60_RS18520 or BN60_RS05805. MetaNetX MNXR94217.
- 2-Acyl-sn-glycero-3-phosphoethanolamine (n-C14:0) + H2O => sn-Glycero-3-phosphoethanolamine + H+ + tetradecanoate (n-C14:0) in the cytosol. Lysophospholipase L2 (2-acylglycerophosphoethanolamine, n-C14:0) (EC 3.1.1.5), encoded by BN60_RS18520 or BN60_RS05805. MetaNetX MNXR3312.
- 2-Acyl-sn-glycero-3-phosphoethanolamine (n-C14:1) + H2O => sn-Glycero-3-phosphoethanolamine + H+ + tetradecenoate (n-C14:1) in the cytosol. Lysophospholipase L2 (2-acylglycerophosphoethanolamine, n-C14:1) (EC 3.1.1.5), encoded by BN60_RS18520 or BN60_RS05805. MetaNetX MNXR94218.
- 2-Acyl-sn-glycero-3-phosphoethanolamine (n-C16:0) + H2O => sn-Glycero-3-phosphoethanolamine + H+ + Hexadecanoate (n-C16:0) in the cytosol. Lysophospholipase L2 (2-acylglycerophosphoethanolamine, n-C16:0) (EC 3.1.1.5), encoded by BN60_RS18520 or BN60_RS05805. MetaNetX MNXR69370.
- 2-Acyl-sn-glycero-3-phosphoethanolamine (n-C16:1) + H2O => sn-Glycero-3-phosphoethanolamine + H+ + Hexadecenoate (n-C16:1) in the cytosol. Lysophospholipase L2 (2-acylglycerophosphoethanolamine, n-C16:1) (EC 3.1.1.5), encoded by BN60_RS18520 or BN60_RS05805. MetaNetX MNXR94219.
- 2-Acyl-sn-glycero-3-phosphoethanolamine (n-C18:0) + H2O => sn-Glycero-3-phosphoethanolamine + H+ + octadecanoate (n-C18:0) in the cytosol. Lysophospholipase L2 (2-acylglycerophosphoethanolamine, n-C18:0) (EC 3.1.1.5), encoded by BN60_RS18520 or BN60_RS05805. MetaNetX MNXR69371.
- 2-Acyl-sn-glycero-3-phosphoethanolamine (n-C18:1) + H2O => sn-Glycero-3-phosphoethanolamine + H+ + octadecenoate (n-C18:1) in the cytosol. Lysophospholipase L2 (2-acylglycerophosphoethanolamine, n-C18:1) (EC 3.1.1.5), encoded by BN60_RS18520 or BN60_RS05805. MetaNetX MNXR94220.
- 2-Acyl-sn-glycero-3-phosphoglycerol (n-C12:0) + H2O => laurate + Glycerophosphoglycerol + H+ in the cytosol. Lysophospholipase L2 (2-acylglycerophosphoglycerol, n-C12:0) (EC 3.1.1.5), encoded by BN60_RS18520 or BN60_RS05805. MetaNetX MNXR94221.
- 2-Acyl-sn-glycero-3-phosphoglycerol (n-C14:0) + H2O => Glycerophosphoglycerol + H+ + tetradecanoate (n-C14:0) in the cytosol. Lysophospholipase L2 (2-acylglycerophosphoglycerol, n-C14:0) (EC 3.1.1.5), encoded by BN60_RS18520 or BN60_RS05805. MetaNetX MNXR94222.
- 2-Acyl-sn-glycero-3-phosphoglycerol (n-C14:1) + H2O => Glycerophosphoglycerol + H+ + tetradecenoate (n-C14:1) in the cytosol. Lysophospholipase L2 (2-acylglycerophosphoglycerol, n-C14:1) (EC 3.1.1.5), encoded by BN60_RS18520 or BN60_RS05805. MetaNetX MNXR94223.
- 2-Acyl-sn-glycero-3-phosphoglycerol (n-C16:0) + H2O => Glycerophosphoglycerol + H+ + Hexadecanoate (n-C16:0) in the cytosol. Lysophospholipase L2 (2-acylglycerophosphoglycerol, n-C16:0) (EC 3.1.1.5), encoded by BN60_RS18520 or BN60_RS05805. MetaNetX MNXR94224.
- 2-Acyl-sn-glycero-3-phosphoglycerol (n-C16:1) + H2O => Glycerophosphoglycerol + H+ + Hexadecenoate (n-C16:1) in the cytosol. Lysophospholipase L2 (2-acylglycerophosphoglycerol, n-C16:1) (EC 3.1.1.5), encoded by BN60_RS18520 or BN60_RS05805. MetaNetX MNXR94225.
- 2-Acyl-sn-glycero-3-phosphoglycerol (n-C18:0) + H2O => Glycerophosphoglycerol + H+ + octadecanoate (n-C18:0) in the cytosol. Lysophospholipase L2 (2-acylglycerophosphoglycerol, n-C18:0) (EC 3.1.1.5), encoded by BN60_RS18520 or BN60_RS05805. MetaNetX MNXR94226.
- 2-Acyl-sn-glycero-3-phosphoglycerol (n-C18:1) + H2O => Glycerophosphoglycerol + H+ + octadecenoate (n-C18:1) in the cytosol. Lysophospholipase L2 (2-acylglycerophosphoglycerol, n-C18:1) (EC 3.1.1.5), encoded by BN60_RS18520 or BN60_RS05805. MetaNetX MNXR94227.